Organism: Methanobrevibacter woesei. Proteins placed by automatic annotation (unreviewed entries).

Sub-pathway: dUMP from dCTP
Step 1 of 1: dCTP deaminase (dUMP-forming) (EC 3.5.4.30). Genes: dcd_1 (MBBWO_08070, A0A2U1S789)
  dCTP + 2 H2O = dUMP + NH4(+) + diphosphate [RHEA:19205]

Pathway: dUMP biosynthesis (pyrimidine metabolism) in Methanobrevibacter woesei.
